Nitrate reduction (denitrification) in Paenibacillus xylanilyticus

Class: Nitrogen metabolism. Proteins placed by automatic annotation (unreviewed entries).

Sub-pathway: dinitrogen from nitrate
Step 2 of 4: nitrite reductase (NO-forming) (EC 1.7.2.1). Genes: HP552_08990 (A0A7Y6BVJ0), HP552_24270 (A0A7Y6C210)
  nitric oxide + Fe(III)-[cytochrome c] + H2O = Fe(II)-[cytochrome c] + nitrite + 2 H(+) [RHEA:15233]
